# Caprolactam degradation - Stratiformator vulcanicus
KEGG pathway svp00930
Organism: Stratiformator vulcanicus (Prokaryotes > Bacteria > Planctomycetota > Stratiformator)
Genes are placed on KEGG's reference pathway by orthology. The organism may not use every step.
Only part of this genome's gene assignments is listed here.
Class: Metabolism > Xenobiotics biodegradation and metabolism

Reactions:
  epsilon-Caprolactone => 6-Hydroxyhexanoic acid. epsilon-Caprolactone + H2O <=> 6-Hydroxyhexanoic acid (R03751, EC 3.1.1.17). Catalysed by gluconolactonase: gnl_1 (Pan189_04240), gnl_3 (Pan189_27410).
  5-Carboxy-2-pentenoyl-CoA => (3S)-3-Hydroxyadipyl-CoA. 5-Carboxy-2-pentenoyl-CoA + H2O <=> (3S)-3-Hydroxyadipyl-CoA (R06942, EC 4.2.1.17). Catalysed by 3-hydroxyacyl-CoA dehydrogenase / enoyl-CoA hydratase / 3-hydroxybutyryl-CoA epimerase: fadJ (Pan189_01340).
  (3S)-3-Hydroxyadipyl-CoA => 3-Oxoadipyl-CoA. (3S)-3-Hydroxyadipyl-CoA + NAD+ <=> 3-Oxoadipyl-CoA + NADH + H+ (R06941, EC 1.1.1.35). Catalysed by 3-hydroxyacyl-CoA dehydrogenase / enoyl-CoA hydratase / 3-hydroxybutyryl-CoA epimerase: fadJ.
